Pathway: Protein export - Vagococcus carniphilus
KEGG pathway vcp03060
Organism: Vagococcus carniphilus (Prokaryotes > Bacteria > Bacilli > Vagococcus)
Projected from a reference pathway through KEGG orthologs, so not all of it need apply to this organism.
Only part of this genome's gene assignments is listed here.
Class: Genetic Information Processing > Folding, sorting and degradation

[Genes]
- secA (H9L18_05455): preprotein translocase subunit SecA [K03070; EC 7.4.2.8]
- secE (H9L18_02950): preprotein translocase subunit SecE [K03073]
- secG (H9L18_05135): preprotein translocase subunit SecG [K03075]
- secY (H9L18_01170): preprotein translocase subunit SecY [K03076]
- lepB (H9L18_03390): signal peptidase I [K03100; EC 3.4.21.89]
- lepB (H9L18_07925): signal peptidase I [K03100; EC 3.4.21.89]
- lepB (H9L18_10130): signal peptidase I [K03100; EC 3.4.21.89]
- lepB (H9L18_14415): signal peptidase I [K03100; EC 3.4.21.89]
- H9L18_09690: signal peptidase II [K03101; EC 3.4.23.36]
- ffh (H9L18_07095): signal recognition particle protein [K03106; EC 3.6.5.4]
- ftsY (H9L18_02020): fused signal recognition particle receptor [K03110]
- yajC (H9L18_02380): preprotein translocase subunit YajC [K03210]
- H9L18_00755: membrane protein insertase YidC [K03217]
- H9L18_11280: signal peptidase I [K13280; EC 3.4.21.89]
